Ubiquinone and other terpenoid-quinone biosynthesis - Sinorhizobium numidicum
KEGG pathway enu00130
Organism: Sinorhizobium numidicum (Prokaryotes > Bacteria > Alphaproteobacteria > Sinorhizobium)
The steps and any description are KEGG's general ones. This genome's genes are matched to them by orthology.
Class: Metabolism > Metabolism of cofactors and vitamins

[Ubiquinone biosynthesis, prokaryotes, chorismate (+ polyprenyl-PP) => ubiquinol (module M00117, partly present)]
(1) Chorismate <=> 4-Hydroxybenzoate. Reaction R01302. No gene is listed for this step.
(2) 4-Hydroxybenzoate + all-trans-Polyprenyl diphosphate => 4-Hydroxy-3-polyprenylbenzoate. all-trans-Polyprenyl diphosphate + 4-Hydroxybenzoate <=> 4-Hydroxy-3-polyprenylbenzoate + Diphosphate (R05000, EC 2.5.1.39). Catalysed by 4-hydroxybenzoate polyprenyltransferase: ubiA (PYH37_003074).
(3) 4-Hydroxy-3-polyprenylbenzoate => 2-Polyprenylphenol. Reaction R04985. No gene is listed for this step.
(4) 2-Polyprenylphenol => 2-Polyprenyl-6-hydroxyphenol. Reaction R08768. No gene is listed for this step.
(5) 2-Polyprenyl-6-hydroxyphenol => 2-Polyprenyl-6-methoxyphenol. 2-Polyprenyl-6-hydroxyphenol + S-Adenosyl-L-methionine <=> 2-Polyprenyl-6-methoxyphenol + S-Adenosyl-L-homocysteine (R08769, EC 2.1.1.222). Catalysed by 2-polyprenyl-6-hydroxyphenyl methylase / 3-demethylubiquinone-9 3-methyltransferase: ubiG (PYH37_005115).
(6) 2-Polyprenyl-6-methoxyphenol => 2-Methoxy-6-all-trans-polyprenyl-1,4-benzoquinol. 2-Polyprenyl-6-methoxyphenol + Oxygen <=> 2-Methoxy-6-all-trans-polyprenyl-1,4-benzoquinol + H2O (R12658, EC 1.14.13.-). Catalysed by 2-octaprenyl-6-methoxyphenol hydroxylase: PYH37_003988, PYH37_005672.
(7) 2-Methoxy-6-all-trans-polyprenyl-1,4-benzoquinol => 5-Methoxy-2-methyl-3-(all-trans-polyprenyl)benzene-1,4-diol. S-Adenosyl-L-methionine + 2-Methoxy-6-all-trans-polyprenyl-1,4-benzoquinol <=> S-Adenosyl-L-homocysteine + 5-Methoxy-2-methyl-3-(all-trans-polyprenyl)benzene-1,4-diol (R09737, EC 2.1.1.201). Catalysed by demethylmenaquinone methyltransferase / 2-methoxy-6-polyprenyl-1,4-benzoquinol methylase: ubiE (PYH37_002567).
(8) 5-Methoxy-2-methyl-3-(all-trans-polyprenyl)benzene-1,4-diol => 3-Demethylubiquinol. Reaction R12067. No gene is listed for this step.
(9) 3-Demethylubiquinol => Ubiquinol. S-Adenosyl-L-methionine + 3-Demethylubiquinol <=> S-Adenosyl-L-homocysteine + Ubiquinol (R12657, EC 2.1.1.64). Catalysed by 2-polyprenyl-6-hydroxyphenyl methylase / 3-demethylubiquinone-9 3-methyltransferase: ubiG.

[Further reactions]
Demethylmenaquinol => Menaquinol. Demethylmenaquinol + S-Adenosyl-L-methionine <=> Menaquinol + S-Adenosyl-L-homocysteine (R09736, EC 2.1.1.163). Catalysed by demethylmenaquinone methyltransferase / 2-methoxy-6-polyprenyl-1,4-benzoquinol methylase: ubiE.
Phylloquinone => Phylloquinol. Phylloquinone + NADH + H+ <=> Phylloquinol + NAD+ (R03816, EC 1.6.5.2). Catalysed by NAD(P)H dehydrogenase (quinone): PYH37_000911, PYH37_001245; NAD(P)H dehydrogenase (quinone): PYH37_004536, PYH37_004547.
Menaquinone => Menaquinol. Menaquinone + H+ + NADH <=> Menaquinol + NAD+ (R02964, EC 1.6.5.2). Catalysed by NAD(P)H dehydrogenase (quinone): PYH37_000911, PYH37_001245; NAD(P)H dehydrogenase (quinone): PYH37_004536, PYH37_004547.
3-(4-Hydroxyphenyl)pyruvate => Homogentisate. 3-(4-Hydroxyphenyl)pyruvate + Oxygen <=> Homogentisate + CO2 (R02521, EC 1.13.11.27). Catalysed by 4-hydroxyphenylpyruvate dioxygenase: hppD (PYH37_005498).
2-Polyprenyl-6-methoxyphenol + Oxygen <=> 2-Polyprenyl-6-methoxy-1,4-benzoquinone + H2O (R08773, EC 1.14.13.-). Catalysed by 2-octaprenyl-6-methoxyphenol hydroxylase: PYH37_003988, PYH37_005672.
2-Polyprenyl-6-methoxy-1,4-benzoquinone + S-Adenosyl-L-methionine <=> 2-Polyprenyl-3-methyl-6-methoxy-1,4-benzoquinone + S-Adenosyl-L-homocysteine (R08774). Catalysed by demethylmenaquinone methyltransferase / 2-methoxy-6-polyprenyl-1,4-benzoquinol methylase: ubiE.
